Organism: Arabidopsis thaliana
Source: MapMan bin assignment (MapMan store resource 532)

Genes assigned to this bin (1):
- petD (cytochrome b6/f complex subunit IV)

MapMan bin: Photosynthesis > photophosphorylation > cytochrome b6/f complex > component PetD/IV
Identifier: 1.1.2.4
Parent bin: Photosynthesis > photophosphorylation > cytochrome b6/f complex
